One subsystem of Gut microbiome atlas model msp_0614, a genome-scale metabolic model of unclassified Muribaculaceae (metagenomic species pangenome msp_0614): 3 reactions.
The model file names no subsystems; reactions are grouped by the subsystem or pathway that their identifiers have in BiGG, VMH, KEGG or MetaCyc, so a group may be only a fragment of its pathway.

- ATP + Selenate <-> PPi + Adenylylselenate in the cytosol. ATP:sulfate adenylyltransferase (EC 2.7.7.4), no gene assigned.
- H2O + Selenocystathionine -> NH3 + Pyruvate + Selenohomocysteine in the cytosol. Selenocystathionine L-homocysteine-lyase (deaminating) (EC 4.4.1.8), no gene assigned.
- 3 NADPH + 3 H+ + Selenite -> 3 H2O + 3 NADP + Selenide in the cytosol. Hydrogen selenide:NADP+ oxidoreductase (EC 1.8.1.-), no gene assigned.

Subsystem: Selenocompound metabolism